One subsystem of EMBL GEMs Pseudomonas thermotolerans DSM 14292, a genome-scale metabolic model of Pseudomonas thermotolerans DSM 14292: 129 reactions and 48 genes.
The model file names no subsystems; reactions are grouped by the subsystem or pathway that their identifiers have in BiGG, VMH, KEGG or MetaCyc, so a group may be only a fragment of its pathway.

- Acetoacetyl-ACP + H+ + Nicotinamide adenine dinucleotide phosphate - reduced <=> (3R)-3-Hydroxyacyl-[acyl-carrier protein] + Nicotinamide adenine dinucleotide phosphate in the cytosol. 3-oxoacyl-[acyl-carrier-protein] reductase (n-C4:0) (EC 1.1.1.100), encoded by WP_017937007.1 or WP_017937818.1 or WP_017938643.1 or WP_017938951.1 or WP_017940133.1 or WP_026146624.1.
- (3R)-3-Hydroxyacyl-[acyl-carrier protein] => But-2-enoyl-[acyl-carrier protein] + H2O in the cytosol. 3-hydroxyacyl-[acyl-carrier-protein] dehydratase (n-C4:0) (EC 4.2.1.58), encoded by WP_017938807.1 or WP_017939277.1.
- But-2-enoyl-[acyl-carrier protein] + H+ + Nicotinamide adenine dinucleotide - reduced => Butyryl-ACP (n-C4:0ACP) + Nicotinamide adenine dinucleotide in the cytosol. Enoyl-[acyl-carrier-protein] reductase (NADH) (n-C4:0) (EC 2.3.1.-), encoded by WP_017938415.1.
- Butyryl-ACP (n-C4:0ACP) + H+ + Malonyl-[acyl-carrier protein] => 3-Oxohexanoyl-[acyl-carrier protein] + Acyl carrier protein + CO2 in the cytosol. 3-oxoacyl-[acyl-carrier-protein] synthase (n-C6:0) (EC 2.3.1.86), encoded by WP_017937606.1 or WP_017938009.1 or WP_017939276.1 or WP_026146375.1.
- 3-Oxohexanoyl-[acyl-carrier protein] + H+ + Nicotinamide adenine dinucleotide phosphate - reduced <=> (R)-3-Hydroxyhexanoyl-[acyl-carrier protein] + Nicotinamide adenine dinucleotide phosphate in the cytosol. 3-oxoacyl-[acyl-carrier-protein] reductase (n-C6:0) (EC 2.3.1.86), encoded by WP_017937007.1 or WP_017937818.1 or WP_017938643.1 or WP_017938951.1 or WP_017940133.1 or WP_026146624.1.
- (R)-3-Hydroxyhexanoyl-[acyl-carrier protein] => H2O + Trans-Hex-2-enoyl-[acyl-carrier protein] in the cytosol. 3-hydroxyacyl-[acyl-carrier-protein] dehydratase (n-C6:0) (EC 4.2.1.59), encoded by WP_017938807.1 or WP_017939277.1.
- H+ + Nicotinamide adenine dinucleotide - reduced + Trans-Hex-2-enoyl-[acyl-carrier protein] => Hexanoyl-ACP (n-C6:0ACP) + Nicotinamide adenine dinucleotide in the cytosol. Enoyl-[acyl-carrier-protein] reductase (NADH) (n-C6:0) (EC 2.3.1.-), encoded by WP_017938415.1.
- H+ + Hexanoyl-ACP (n-C6:0ACP) + Malonyl-[acyl-carrier protein] => 3-Oxooctanoyl-[acyl-carrier protein] + Acyl carrier protein + CO2 in the cytosol. 3-oxoacyl-[acyl-carrier-protein] synthase (n-C8:0) (EC 2.3.1.86), encoded by WP_017937606.1 or WP_017938009.1 or WP_017939276.1 or WP_026146375.1.
- 3-Oxooctanoyl-[acyl-carrier protein] + H+ + Nicotinamide adenine dinucleotide phosphate - reduced <=> (R)-3-Hydroxyoctanoyl-[acyl-carrier protein] + Nicotinamide adenine dinucleotide phosphate in the cytosol. 3-oxoacyl-[acyl-carrier-protein] reductase (n-C8:0) (EC 2.3.1.86), encoded by WP_017937007.1 or WP_017937818.1 or WP_017938643.1 or WP_017938951.1 or WP_017940133.1 or WP_026146624.1.
- (R)-3-Hydroxyoctanoyl-[acyl-carrier protein] => H2O + Trans-Oct-2-enoyl-[acyl-carrier protein] in the cytosol. 3-hydroxyacyl-[acyl-carrier-protein] dehydratase (n-C8:0) (EC 4.2.1.59), encoded by WP_017938807.1 or WP_017939277.1.
- H+ + Nicotinamide adenine dinucleotide - reduced + Trans-Oct-2-enoyl-[acyl-carrier protein] => Nicotinamide adenine dinucleotide + Octanoyl-ACP (n-C8:0ACP) in the cytosol. Enoyl-[acyl-carrier-protein] reductase (NADH) (n-C8:0) (EC 2.3.1.-), encoded by WP_017938415.1.
- H+ + Malonyl-[acyl-carrier protein] + Octanoyl-ACP (n-C8:0ACP) => 3-Oxodecanoyl-[acyl-carrier protein] + Acyl carrier protein + CO2 in the cytosol. 3-oxoacyl-[acyl-carrier-protein] synthase (n-C10:0) (EC 2.3.1.86), encoded by WP_017937606.1 or WP_017938009.1 or WP_017939276.1 or WP_026146375.1.
- 3-Oxodecanoyl-[acyl-carrier protein] + H+ + Nicotinamide adenine dinucleotide phosphate - reduced <=> (R)-3-Hydroxydecanoyl-[acyl-carrier protein] + Nicotinamide adenine dinucleotide phosphate in the cytosol. 3-oxoacyl-[acyl-carrier-protein] reductase (n-C10:0) (EC 2.3.1.86), encoded by WP_017937007.1 or WP_017937818.1 or WP_017938643.1 or WP_017938951.1 or WP_017940133.1 or WP_026146624.1.
- (R)-3-Hydroxydecanoyl-[acyl-carrier protein] => H2O + Trans-Dec-2-enoyl-[acyl-carrier protein] in the cytosol. 3-hydroxyacyl-[acyl-carrier-protein] dehydratase (n-C10:0) (EC 4.2.1.59), encoded by WP_017938807.1 or WP_017939277.1.
- H+ + Nicotinamide adenine dinucleotide - reduced + Trans-Dec-2-enoyl-[acyl-carrier protein] => Decanoyl-ACP (n-C10:0ACP) + Nicotinamide adenine dinucleotide in the cytosol. Enoyl-[acyl-carrier-protein] reductase (NADH) (n-C10:0) (EC 2.3.1.-), encoded by WP_017938415.1.
- Decanoyl-ACP (n-C10:0ACP) + H+ + Malonyl-[acyl-carrier protein] => 3-Oxododecanoyl-[acyl-carrier protein] + Acyl carrier protein + CO2 in the cytosol. 3-oxoacyl-[acyl-carrier-protein] synthase (n-C12:0) (EC 2.3.1.86), encoded by WP_017937606.1 or WP_017938009.1 or WP_017939276.1 or WP_026146375.1.
- 3-Oxododecanoyl-[acyl-carrier protein] + H+ + Nicotinamide adenine dinucleotide phosphate - reduced <=> (R)-3-Hydroxydodecanoyl-[acyl-carrier protein] + Nicotinamide adenine dinucleotide phosphate in the cytosol. 3-oxoacyl-[acyl-carrier-protein] reductase (n-C12:0) (EC 2.3.1.86), encoded by WP_017937007.1 or WP_017937818.1 or WP_017938643.1 or WP_017938951.1 or WP_017940133.1 or WP_026146624.1.
- (R)-3-Hydroxydodecanoyl-[acyl-carrier protein] => H2O + Trans-Dodec-2-enoyl-[acyl-carrier protein] in the cytosol. 3-hydroxyacyl-[acyl-carrier-protein] dehydratase (n-C12:0) (EC 4.2.1.59), encoded by WP_017938807.1 or WP_017939277.1.
- H+ + Nicotinamide adenine dinucleotide - reduced + Trans-Dodec-2-enoyl-[acyl-carrier protein] => Dodecanoyl-ACP (n-C12:0ACP) + Nicotinamide adenine dinucleotide in the cytosol. Enoyl-[acyl-carrier-protein] reductase (NADH) (n-C12:0) (EC 2.3.1.-), encoded by WP_017938415.1.
- Dodecanoyl-ACP (n-C12:0ACP) + H+ + Malonyl-[acyl-carrier protein] => 3-Oxotetradecanoyl-[acyl-carrier protein] + Acyl carrier protein + CO2 in the cytosol. 3-oxoacyl-[acyl-carrier-protein] synthase (n-C14:0) (EC 2.3.1.86), encoded by WP_017937606.1 or WP_017938009.1 or WP_017939276.1 or WP_026146375.1.
- 3-Oxotetradecanoyl-[acyl-carrier protein] + H+ + Nicotinamide adenine dinucleotide phosphate - reduced <=> (R)-3-Hydroxytetradecanoyl-[acyl-carrier protein] + Nicotinamide adenine dinucleotide phosphate in the cytosol. 3-oxoacyl-[acyl-carrier-protein] reductase (n-C14:0) (EC 2.3.1.86), encoded by WP_017937007.1 or WP_017937818.1 or WP_017938643.1 or WP_017938951.1 or WP_017940133.1 or WP_026146624.1.
- (R)-3-Hydroxytetradecanoyl-[acyl-carrier protein] => H2O + Trans-Tetradec-2-enoyl-[acyl-carrier protein] in the cytosol. 3-hydroxyacyl-[acyl-carrier-protein] dehydratase (n-C14:0) (EC 4.2.1.59), encoded by WP_017938807.1 or WP_017939277.1.
- H+ + Nicotinamide adenine dinucleotide - reduced + Trans-Tetradec-2-enoyl-[acyl-carrier protein] => Myristoyl-ACP (n-C14:0ACP) + Nicotinamide adenine dinucleotide in the cytosol. Enoyl-[acyl-carrier-protein] reductase (NADH) (n-C14:0) (EC 2.3.1.-), encoded by WP_017938415.1.
- H+ + Malonyl-[acyl-carrier protein] + Myristoyl-ACP (n-C14:0ACP) => 3-Oxohexadecanoyl-[acyl-carrier protein] + Acyl carrier protein + CO2 in the cytosol. 3-oxoacyl-[acyl-carrier-protein] synthase (n-C16:0) (EC 2.3.1.86), encoded by WP_017937606.1 or WP_017938009.1 or WP_017939276.1 or WP_026146375.1.
- 3-Oxohexadecanoyl-[acyl-carrier protein] + H+ + Nicotinamide adenine dinucleotide phosphate - reduced <=> R-3-hydroxypalmitoyl-[acyl-carrier protein] + Nicotinamide adenine dinucleotide phosphate in the cytosol. 3-oxoacyl-[acyl-carrier-protein] reductase (n-C16:0) (EC 2.3.1.86), encoded by WP_017937007.1 or WP_017937818.1 or WP_017938643.1 or WP_017938951.1 or WP_017940133.1 or WP_026146624.1.
- R-3-hydroxypalmitoyl-[acyl-carrier protein] => H2O + Trans-Hexadec-2-enoyl-[acyl-carrier protein] in the cytosol. 3-hydroxyacyl-[acyl-carrier-protein] dehydratase (n-C16:0) (EC 4.2.1.59), encoded by WP_017938807.1 or WP_017939277.1.
- H+ + Nicotinamide adenine dinucleotide - reduced + Trans-Hexadec-2-enoyl-[acyl-carrier protein] => Nicotinamide adenine dinucleotide + Palmitoyl-ACP (n-C16:0ACP) in the cytosol. Enoyl-[acyl-carrier-protein] reductase (NADH) (n-C16:0) (EC 1.3.1.9), encoded by WP_017938415.1.
- H+ + Malonyl-[acyl-carrier protein] + Palmitoyl-ACP (n-C16:0ACP) => 3-Oxooctadecanoyl-[acyl-carrier protein] + Acyl carrier protein + CO2 in the cytosol. 3-oxoacyl-[acyl-carrier-protein] synthase (n-C18:0) (EC 2.3.1.41), encoded by WP_017937606.1 or WP_017938009.1 or WP_017939276.1.
- 3-Oxooctadecanoyl-[acyl-carrier protein] + H+ + Nicotinamide adenine dinucleotide phosphate - reduced <=> (R)-3-Hydroxyoctadecanoyl-[acyl-carrier protein] + Nicotinamide adenine dinucleotide phosphate in the cytosol. 3-oxoacyl-[acyl-carrier-protein] reductase (n-C18:0) (EC 1.1.1.100), encoded by WP_017937007.1 or WP_017937818.1 or WP_017938643.1 or WP_017938951.1 or WP_017940133.1 or WP_026146624.1.
- (R)-3-Hydroxyoctadecanoyl-[acyl-carrier protein] => H2O + Trans-octadec-2-enoyl-[acyl-carrier protein] in the cytosol. 3-hydroxyacyl-[acyl-carrier-protein] dehydratase (n-C18:0) (EC 4.2.1.61), encoded by WP_017938807.1 or WP_017939277.1.
- H+ + Nicotinamide adenine dinucleotide - reduced + Trans-octadec-2-enoyl-[acyl-carrier protein] => Nicotinamide adenine dinucleotide + Octadecanoyl-ACP (n-C18:0ACP) in the cytosol. Enoyl-[acyl-carrier-protein] reductase (NADH) (n-C18:0) (EC 1.3.1.9), encoded by WP_017938415.1.
- H+ + Nicotinamide adenine dinucleotide phosphate - reduced + Trans-octadec-2-enoyl-[acyl-carrier protein] => Nicotinamide adenine dinucleotide phosphate + Octadecanoyl-ACP (n-C18:0ACP) in the cytosol. Enoyl-[acyl-carrier-protein] reductase (NADPH) (n-C18:0) (EC 1.3.1.10), encoded by WP_017938415.1.
- Acyl carrier protein + ATP + Tetradecanoate (n-C14:0) => AMP + Myristoyl-ACP (n-C14:0ACP) + Diphosphate in the cytosol. Acyl-[acyl-carrier-protein] synthetase (n-C14:0) (EC 6.2.1.20), encoded by WP_017939901.1.
- H2O + Myristoyl-ACP (n-C14:0ACP) => Acyl carrier protein + H+ + Tetradecanoate (n-C14:0) in the cytosol. Fatty-acyl-ACP hydrolase (EC 3.1.2.14), encoded by WP_026146241.1.
- Acyl carrier protein + ATP + Tetradecenoate (n-C14:1) => AMP + Diphosphate + Cis-tetradec-7-enoyl-[acyl-carrier protein] (n-C14:1) in the cytosol. Acyl-[acyl-carrier-protein] synthetase  (n-C14:1) (EC 6.2.1.20), encoded by WP_017939901.1.
- H+ + Malonyl-[acyl-carrier protein] + Cis-tetradec-7-enoyl-[acyl-carrier protein] (n-C14:1) => 3-oxo-cis-palm-9-eoyl-[acyl-carrier protein] + Acyl carrier protein + CO2 in the cytosol. 3-oxoacyl-[acyl-carrier-protein] synthase (n-C16:1) (EC 2.3.1.41), encoded by WP_017937606.1 or WP_017938009.1 or WP_017939276.1.
- 3-oxo-cis-palm-9-eoyl-[acyl-carrier protein] + H+ + Nicotinamide adenine dinucleotide phosphate - reduced => (R)-3-hydroxy-cis-palm-9-eoyl-[acyl-carrier protein] + Nicotinamide adenine dinucleotide phosphate in the cytosol. 3-oxoacyl-[acyl-carrier-protein] reductase (n-C16:1) (EC 1.1.1.100), encoded by WP_017937007.1 or WP_017937818.1 or WP_017938643.1 or WP_017938951.1 or WP_017940133.1 or WP_026146624.1.
- (R)-3-hydroxy-cis-palm-9-eoyl-[acyl-carrier protein] => H2O + Trans-3-cis-9-palmitoleoyl-[acyl-carrier protein] in the cytosol. 3-hydroxyacyl-[acyl-carrier-protein] dehydratase (n-C16:1) (EC 4.2.1.61), encoded by WP_017938807.1 or WP_017939277.1.
- H+ + Nicotinamide adenine dinucleotide - reduced + Trans-3-cis-9-palmitoleoyl-[acyl-carrier protein] => Cis-hexadec-9-enoyl-[acyl-carrier protein] (n-C16:1) + Nicotinamide adenine dinucleotide in the cytosol. Enoyl-[acyl-carrier-protein] reductase (NADH) (n-C16:1) (EC 1.3.1.9), encoded by WP_017938415.1.
- H+ + Cis-hexadec-9-enoyl-[acyl-carrier protein] (n-C16:1) + Malonyl-[acyl-carrier protein] => 3-oxo-cis-vacc-11-enoyl-[acyl-carrier protein] + Acyl carrier protein + CO2 in the cytosol. 3-oxoacyl-[acyl-carrier-protein] synthase (n-C18:1) (EC 2.3.1.179), encoded by WP_017937606.1 or WP_017938009.1 or WP_017939276.1.
- 3-oxo-cis-vacc-11-enoyl-[acyl-carrier protein] + H+ + Nicotinamide adenine dinucleotide phosphate - reduced => (R)-3-hydroxy-cis-vacc-11-enoyl-[acyl-carrier protein] + Nicotinamide adenine dinucleotide phosphate in the cytosol. 3-oxoacyl-[acyl-carrier-protein] reductase (n-C18:1) (EC 1.1.1.100), encoded by WP_017937007.1 or WP_017937818.1 or WP_017938643.1 or WP_017938951.1 or WP_017940133.1 or WP_026146624.1.
- (R)-3-hydroxy-cis-vacc-11-enoyl-[acyl-carrier protein] => H2O + Trans-3-cis-11-vacceoyl-[acyl-carrier protein] in the cytosol. 3-hydroxyacyl-[acyl-carrier-protein] dehydratase (n-C18:1) (EC 4.2.1.61), encoded by WP_017938807.1 or WP_017939277.1.
- H+ + Nicotinamide adenine dinucleotide - reduced + Trans-3-cis-11-vacceoyl-[acyl-carrier protein] => Nicotinamide adenine dinucleotide + Cis-octadec-11-enoyl-[acyl-carrier protein] (n-C18:1) in the cytosol. Enoyl-[acyl-carrier-protein] reductase (NADH) (n-C18:1) (EC 1.3.1.9), encoded by WP_017938415.1.
- H+ + Nicotinamide adenine dinucleotide phosphate - reduced + Trans-3-cis-11-vacceoyl-[acyl-carrier protein] => Nicotinamide adenine dinucleotide phosphate + Cis-octadec-11-enoyl-[acyl-carrier protein] (n-C18:1) in the cytosol. Enoyl-[acyl-carrier-protein] reductase (NADPH) (n-C18:1) (EC 1.3.1.10), encoded by WP_017938415.1.
- Acyl carrier protein + ATP + Hexadecanoate (n-C16:0) => AMP + Palmitoyl-ACP (n-C16:0ACP) + Diphosphate in the cytosol. Acyl-[acyl-carrier-protein] synthetase  (n-C16:0) (EC 6.2.1.20), encoded by WP_017939901.1.
- H2O + Palmitoyl-ACP (n-C16:0ACP) => Acyl carrier protein + H+ + Hexadecanoate (n-C16:0) in the cytosol. Fatty-acyl-ACP hydrolase (EC 3.1.2.14), encoded by WP_026146241.1.
- Acyl carrier protein + ATP + Hexadecenoate (n-C16:1) => AMP + Cis-hexadec-9-enoyl-[acyl-carrier protein] (n-C16:1) + Diphosphate in the cytosol. Acyl-[acyl-carrier-protein] synthetase  (n-C16:1), encoded by WP_017939901.1.
- H2O + Cis-hexadec-9-enoyl-[acyl-carrier protein] (n-C16:1) => Acyl carrier protein + H+ + Hexadecenoate (n-C16:1) in the cytosol. Fatty-acyl-ACP hydrolase (EC 3.1.2.14), encoded by WP_026146241.1.
- Acyl carrier protein + ATP + Octadecenoate (n-C18:1) => AMP + Cis-octadec-11-enoyl-[acyl-carrier protein] (n-C18:1) + Diphosphate in the cytosol. Acyl-[acyl-carrier-protein] synthetase  (n-C18:1), encoded by WP_017939901.1.
- Acyl carrier protein + ATP + Octadecanoate (n-C18:0) => AMP + Octadecanoyl-ACP (n-C18:0ACP) + Diphosphate in the cytosol. Acyl-[acyl-carrier-protein] synthetase  (n-C18:0) (EC 6.2.1.20), encoded by WP_017939901.1.
- Acyl carrier protein + ATP + Dodecanoate (n-C12:0) => AMP + Dodecanoyl-ACP (n-C12:0ACP) + Diphosphate in the cytosol. Acyl-[acyl-carrier-protein] synthetase  (n-C12:0) (EC 6.2.1.), encoded by WP_017939901.1.
- Dodecanoyl-ACP (n-C12:0ACP) + H2O => Acyl carrier protein + Dodecanoate (n-C12:0) + H+ in the cytosol. Fatty-acyl-ACP hydrolase (EC 3.1.2.21), encoded by WP_026146241.1.
- Acyl carrier protein + ATP + Decanoate (n-C10:0) => AMP + Decanoyl-ACP (n-C10:0ACP) + Diphosphate in the cytosol. Acyl-[acyl-carrier-protein] synthetase  (n-C10:0) (EC 6.2.1.20), encoded by WP_017939901.1.
- Decanoyl-ACP (n-C10:0ACP) + H2O => Acyl carrier protein + Decanoate (n-C10:0) + H+ in the cytosol. Fatty-acyl-ACP hydrolase (EC 3.1.2.21), encoded by WP_026146241.1.
- Acyl carrier protein + ATP + Octanoate (n-C8:0) => AMP + Octanoyl-ACP (n-C8:0ACP) + Diphosphate in the cytosol. Acyl-[acyl-carrier-protein] synthetase  (n-C8:0) (EC 6.2.1.), encoded by WP_017939901.1.
- H2O + Octanoyl-ACP (n-C8:0ACP) => Acyl carrier protein + H+ + Octanoate (n-C8:0) in the cytosol. Fatty-acyl-ACP hydrolase (EC 3.1.2.21), encoded by WP_026146241.1.
- H+ + Nicotinamide adenine dinucleotide phosphate - reduced + Trans-3-cis-9-palmitoleoyl-[acyl-carrier protein] => Cis-hexadec-9-enoyl-[acyl-carrier protein] (n-C16:1) + Nicotinamide adenine dinucleotide phosphate in the cytosol. Enoyl-[acyl-carrier-protein] reductase (NADPH) (n-C16:1) (EC 1.3.1.10), encoded by WP_017938415.1.
- H2O + Cis-tetradec-7-enoyl-[acyl-carrier protein] (n-C14:1) => Acyl carrier protein + H+ + Tetradecenoate (n-C14:1) in the cytosol. Fatty-acyl-ACP hydrolase (EC 3.1.2.14), encoded by WP_026146241.1.
- H+ + Nicotinamide adenine dinucleotide phosphate - reduced + Trans-Hexadec-2-enoyl-[acyl-carrier protein] => Nicotinamide adenine dinucleotide phosphate + Palmitoyl-ACP (n-C16:0ACP) in the cytosol. Enoyl-[acyl-carrier-protein] reductase (NADPH) (n-C16:0) (EC 1.3.1.10), encoded by WP_017938415.1.
- H+ + Nicotinamide adenine dinucleotide phosphate - reduced + Trans-Tetradec-2-enoyl-[acyl-carrier protein] => Myristoyl-ACP (n-C14:0ACP) + Nicotinamide adenine dinucleotide phosphate in the cytosol. Enoyl-[acyl-carrier-protein] reductase (NADPH) (n-C14:0) (EC 2.3.1.86), encoded by WP_017938415.1.
- H+ + Nicotinamide adenine dinucleotide phosphate - reduced + Trans-Dodec-2-enoyl-[acyl-carrier protein] => Dodecanoyl-ACP (n-C12:0ACP) + Nicotinamide adenine dinucleotide phosphate in the cytosol. Enoyl-[acyl-carrier-protein] reductase (NADPH) (n-C12:0) (EC 2.3.1.86), encoded by WP_017938415.1.
- H+ + Nicotinamide adenine dinucleotide phosphate - reduced + Trans-Dec-2-enoyl-[acyl-carrier protein] => Decanoyl-ACP (n-C10:0ACP) + Nicotinamide adenine dinucleotide phosphate in the cytosol. Enoyl-[acyl-carrier-protein] reductase (NADPH) (n-C10:0) (EC 2.3.1.86), encoded by WP_017938415.1.
- Trans-Dec-2-enoyl-[acyl-carrier protein] <=> Cis-dec-3-enoyl-[acyl-carrier protein] (n-C10:1) in the cytosol. Trans-2-decenoyl-ACP isomerase, encoded by WP_017939277.1.
- Cis-dec-3-enoyl-[acyl-carrier protein] (n-C10:1) + H+ + Malonyl-[acyl-carrier protein] => 3-oxo-cis-dodec-5-enoyl-[acyl-carrier protein] + Acyl carrier protein + CO2 in the cytosol. 3-oxoacyl-[acyl-carrier-protein] synthase (n-C12:1) (EC 2.3.1.41), encoded by WP_017937606.1 or WP_017938009.1 or WP_017939276.1.
- 3-oxo-cis-dodec-5-enoyl-[acyl-carrier protein] + H+ + Nicotinamide adenine dinucleotide phosphate - reduced => (R)-3-hydroxy-cis-dodec-5-enoyl-[acyl-carrier protein] + Nicotinamide adenine dinucleotide phosphate in the cytosol. 3-oxoacyl-[acyl-carrier-protein] reductase (n-C12:1) (EC 1.1.1.100), encoded by WP_017937007.1 or WP_017937818.1 or WP_017938643.1 or WP_017938951.1 or WP_017940133.1 or WP_026146624.1.
- (R)-3-hydroxy-cis-dodec-5-enoyl-[acyl-carrier protein] => H2O + Trans-3-cis-5-dodecenoyl-[acyl-carrier protein] in the cytosol. 3-hydroxyacyl-[acyl-carrier-protein] dehydratase (n-C12:1) (EC 4.2.1.61), encoded by WP_017938807.1 or WP_017939277.1.
- H+ + Nicotinamide adenine dinucleotide - reduced + Trans-3-cis-5-dodecenoyl-[acyl-carrier protein] => Cis-dodec-5-enoyl-[acyl-carrier protein] (n-C12:1) + Nicotinamide adenine dinucleotide in the cytosol. Enoyl-[acyl-carrier-protein] reductase (NADH) (n-C12:1) (EC 1.3.1.9), encoded by WP_017938415.1.
- Cis-dodec-5-enoyl-[acyl-carrier protein] (n-C12:1) + H+ + Malonyl-[acyl-carrier protein] => 3-oxo-cis-myristol-7-eoyl-[acyl-carrier protein] + Acyl carrier protein + CO2 in the cytosol. 3-oxoacyl-[acyl-carrier-protein] synthase (n-C14:1) (EC 2.3.1.41), encoded by WP_017937606.1 or WP_017938009.1 or WP_017939276.1.
- 3-oxo-cis-myristol-7-eoyl-[acyl-carrier protein] + H+ + Nicotinamide adenine dinucleotide phosphate - reduced => (R)-3-hydroxy-cis-myristol-7-eoyl-[acyl-carrier protein] + Nicotinamide adenine dinucleotide phosphate in the cytosol. 3-oxoacyl-[acyl-carrier-protein] reductase (n-C14:1) (EC 1.1.1.100), encoded by WP_017937007.1 or WP_017937818.1 or WP_017938643.1 or WP_017938951.1 or WP_017940133.1 or WP_026146624.1.
- (R)-3-hydroxy-cis-myristol-7-eoyl-[acyl-carrier protein] => H2O + Trans-3-cis-7-myristoleoyl-[acyl-carrier protein] in the cytosol. 3-hydroxyacyl-[acyl-carrier-protein] dehydratase (n-C14:1) (EC 4.2.1.61), encoded by WP_017938807.1 or WP_017939277.1.
- H+ + Nicotinamide adenine dinucleotide - reduced + Trans-3-cis-7-myristoleoyl-[acyl-carrier protein] => Nicotinamide adenine dinucleotide + Cis-tetradec-7-enoyl-[acyl-carrier protein] (n-C14:1) in the cytosol. Enoyl-[acyl-carrier-protein] reductase (NADH) (n-C14:1) (EC 1.3.1.9), encoded by WP_017938415.1.
- H+ + Nicotinamide adenine dinucleotide phosphate - reduced + Trans-3-cis-7-myristoleoyl-[acyl-carrier protein] => Nicotinamide adenine dinucleotide phosphate + Cis-tetradec-7-enoyl-[acyl-carrier protein] (n-C14:1) in the cytosol. Enoyl-[acyl-carrier-protein] reductase (NADPH) (n-C14:1) (EC 1.3.1.10), encoded by WP_017938415.1.
- H+ + Nicotinamide adenine dinucleotide phosphate - reduced + Trans-3-cis-5-dodecenoyl-[acyl-carrier protein] => Cis-dodec-5-enoyl-[acyl-carrier protein] (n-C12:1) + Nicotinamide adenine dinucleotide phosphate in the cytosol. Enoyl-[acyl-carrier-protein] reductase (NADPH) (n-C12:1) (EC 1.3.1.10), encoded by WP_017938415.1.
- H+ + Nicotinamide adenine dinucleotide phosphate - reduced + Trans-Oct-2-enoyl-[acyl-carrier protein] => Nicotinamide adenine dinucleotide phosphate + Octanoyl-ACP (n-C8:0ACP) in the cytosol. Enoyl-[acyl-carrier-protein] reductase (NADPH) (n-C8:0) (EC 2.3.1.86), encoded by WP_017938415.1.
- H+ + Nicotinamide adenine dinucleotide phosphate - reduced + Trans-Hex-2-enoyl-[acyl-carrier protein] => Hexanoyl-ACP (n-C6:0ACP) + Nicotinamide adenine dinucleotide phosphate in the cytosol. Enoyl-[acyl-carrier-protein] reductase (NADPH) (n-C6:0) (EC 2.3.1.86), encoded by WP_017938415.1.
- But-2-enoyl-[acyl-carrier protein] + H+ + Nicotinamide adenine dinucleotide phosphate - reduced => Butyryl-ACP (n-C4:0ACP) + Nicotinamide adenine dinucleotide phosphate in the cytosol. Enoyl-[acyl-carrier-protein] reductase (NADPH) (n-C4:0) (EC 2.3.1.86), encoded by WP_017938415.1.
- 2 D-Alanine + ATP <=> ADP + D-Alanyl-D-alanine + H+ + Phosphate in the cytosol. D-alanine-D-alanine ligase (reversible) (EC 6.3.2.4), encoded by WP_017937222.1.
- D-Alanyl-D-alanine + ATP + UDP-N-acetylmuramoyl-L-alanyl-D-gamma-glutamyl-meso-2,6-diaminopimelate => ADP + H+ + Phosphate + UDP-N-acetylmuramoyl-L-alanyl-D-glutamyl-meso-2,6-diaminopimeloyl-D-alanyl-D-alanine in the cytosol. UDP-N-acetylmuramoyl-L-alanyl-D-glutamyl-meso-2,6-diaminopimeloyl-D-alanyl-D-alanine synthetase (EC 6.3.2.10), encoded by WP_017937216.1.
- Undecaprenyl phosphate + UDP-N-acetylmuramoyl-L-alanyl-D-glutamyl-meso-2,6-diaminopimeloyl-D-alanyl-D-alanine => Undecaprenyl-diphospho-N-acetylmuramoyl-L-alanyl-D-glutamyl-meso-2,6-diaminopimeloyl-D-alanyl-D-alanine + UMP in the cytosol. Phospho-N-acetylmuramoyl-pentapeptide-transferase (meso-2,6-diaminopimelate) (EC 2.7.8.13), encoded by WP_017937217.1.
- UDP-N-acetyl-D-glucosamine + Undecaprenyl-diphospho-N-acetylmuramoyl-L-alanyl-D-glutamyl-meso-2,6-diaminopimeloyl-D-alanyl-D-alanine => H+ + Undecaprenyl-diphospho-N-acetylmuramoyl-(N-acetylglucosamine)-L-ala-D-glu-meso-2,6-diaminopimeloyl-D-ala-D-ala + UDP in the cytosol. UDP-N-acetylglucosamine-N-acetylmuramyl-(pentapeptide)pyrophosphoryl-undecaprenol N-acetylglucosamine transferase (EC 2.4.1.227), encoded by WP_017937220.1.
- ATP [cytosol] + Coenzyme A [cytosol] + Decanoate (n-C10:0) [periplasm] + H+ [periplasm] => AMP [cytosol] + Decanoyl-CoA (n-C10:0CoA) [cytosol] + H+ [cytosol] + Diphosphate [cytosol]. Fatty-acid-CoA ligase (decanoate transport via vectoral Co-A coupling), encoded by WP_017937252.1 or WP_017938213.1 or WP_017938215.1 or WP_017938722.1 or WP_017938723.1.
- Decanoyl-CoA (n-C10:0CoA) + H2O => Coenzyme A + Decanoate (n-C10:0) + H+ in the cytosol. Fatty-acid-CoA thioesterase (decanoate) (EC 3.1.2.2), encoded by WP_017939761.1.
- ATP [cytosol] + Coenzyme A [cytosol] + Dodecanoate (n-C12:0) [periplasm] + H+ [periplasm] => AMP [cytosol] + Dodecanoyl-CoA (n-C12:0CoA) [cytosol] + H+ [cytosol] + Diphosphate [cytosol]. Fatty-acid-CoA ligase (dodecanoate transport via vectoral Co-A coupling), encoded by WP_017937252.1 or WP_017938213.1 or WP_017938215.1 or WP_017938722.1 or WP_017938723.1.
- Dodecanoyl-CoA (n-C12:0CoA) + H2O => Coenzyme A + Dodecanoate (n-C12:0) + H+ in the cytosol. Fatty-acid-CoA thioesterase (dodecanoate) (EC 3.1.2.2), encoded by WP_017939761.1.
- ATP [cytosol] + Coenzyme A [cytosol] + H+ [periplasm] + Tetradecanoate (n-C14:0) [periplasm] => AMP [cytosol] + H+ [cytosol] + Diphosphate [cytosol] + Tetradecanoyl-CoA (n-C14:0CoA) [cytosol]. Fatty-acid-CoA ligase (tetradecanoate transport via vectoral Co-A coupling), encoded by WP_017937252.1 or WP_017938213.1 or WP_017938215.1 or WP_017938722.1 or WP_017938723.1.
- H2O + Tetradecanoyl-CoA (n-C14:0CoA) => Coenzyme A + H+ + Tetradecanoate (n-C14:0) in the cytosol. Fatty-acid-CoA thioesterase (tetradecanoate) (EC 3.1.2.2), encoded by WP_017939467.1 or WP_017939761.1.
- ATP [cytosol] + Coenzyme A [cytosol] + H+ [periplasm] + Tetradecenoate (n-C14:1) [periplasm] => AMP [cytosol] + H+ [cytosol] + Diphosphate [cytosol] + Tetradecenoyl-CoA (n-C14:1CoA) [cytosol]. Fatty-acid-CoA ligase (tetradecenoate transport via vectoral Co-A coupling), encoded by WP_017937252.1 or WP_017938215.1.
- H2O + Tetradecenoyl-CoA (n-C14:1CoA) => Coenzyme A + H+ + Tetradecenoate (n-C14:1) in the cytosol. Fatty-acid-CoA thioesterase (tetradecenoate), encoded by WP_017939761.1.
- ATP [cytosol] + Coenzyme A [cytosol] + H+ [periplasm] + Hexadecanoate (n-C16:0) [periplasm] => AMP [cytosol] + H+ [cytosol] + Palmitoyl-CoA (n-C16:0CoA) [cytosol] + Diphosphate [cytosol]. Fatty-acid-CoA ligase (hexadecanoate transport via vectoral Co-A coupling), encoded by WP_017937252.1 or WP_017938213.1 or WP_017938215.1 or WP_017938722.1 or WP_017938723.1.
- H2O + Palmitoyl-CoA (n-C16:0CoA) => Coenzyme A + H+ + Hexadecanoate (n-C16:0) in the cytosol. Fatty-acid-CoA thioesterase (hexadecanoate) (EC 3.1.2.22), encoded by WP_017939467.1 or WP_017939761.1.
- ATP [cytosol] + Coenzyme A [cytosol] + H+ [periplasm] + Hexadecenoate (n-C16:1) [periplasm] => AMP [cytosol] + H+ [cytosol] + Hexadecenoyl-CoA (n-C16:1CoA) [cytosol] + Diphosphate [cytosol]. Fatty-acid-CoA ligase (hexadecenoate transport via vectoral Co-A coupling), encoded by WP_017937252.1 or WP_017938215.1.
- H2O + Hexadecenoyl-CoA (n-C16:1CoA) => Coenzyme A + H+ + Hexadecenoate (n-C16:1) in the cytosol. Fatty-acid-CoA thioesterase (hexadecenoate), encoded by WP_017939467.1 or WP_017939761.1.
- ATP [cytosol] + Coenzyme A [cytosol] + H+ [periplasm] + Octadecanoate (n-C18:0) [periplasm] => AMP [cytosol] + H+ [cytosol] + Diphosphate [cytosol] + Stearoyl-CoA (n-C18:0CoA) [cytosol]. Fatty-acid-CoA ligase (octadecanoate transport via vectoral Co-A coupling), encoded by WP_017937252.1 or WP_017938215.1.
- H2O + Stearoyl-CoA (n-C18:0CoA) => Coenzyme A + H+ + Octadecanoate (n-C18:0) in the cytosol. Fatty-acid-CoA thioesterase (octadecanoate) (EC 3.1.2.2), encoded by WP_017939761.1.
- ATP [cytosol] + Coenzyme A [cytosol] + H+ [periplasm] + Octadecenoate (n-C18:1) [periplasm] => AMP [cytosol] + H+ [cytosol] + Octadecenoyl-CoA (n-C18:1CoA) [cytosol] + Diphosphate [cytosol]. Fatty-acid-CoA ligase (octadecenoate transport via vectoral Co-A coupling), encoded by WP_017937252.1 or WP_017938215.1.
- H2O + Octadecenoyl-CoA (n-C18:1CoA) => Coenzyme A + H+ + Octadecenoate (n-C18:1) in the cytosol. Fatty-acid-CoA thioesterase (octadecenoate), encoded by WP_017939761.1.
- ATP [cytosol] + Coenzyme A [cytosol] + H+ [periplasm] + Hexanoate (n-C6:0) [periplasm] => AMP [cytosol] + H+ [cytosol] + Hexanoyl-CoA (n-C6:0CoA) [cytosol] + Diphosphate [cytosol]. Fatty-acid-CoA ligase (hexanoate transport via vectoral Co-A coupling), encoded by WP_017937252.1 or WP_017938213.1 or WP_017938215.1 or WP_017938722.1 or WP_017938723.1.
- H2O + Hexanoyl-CoA (n-C6:0CoA) => Coenzyme A + H+ + Hexanoate (n-C6:0) in the cytosol. Fatty-acid-CoA thioesterase (hexanoate), encoded by WP_017939761.1.
- ATP [cytosol] + Coenzyme A [cytosol] + H+ [periplasm] + Octanoate (n-C8:0) [periplasm] => AMP [cytosol] + H+ [cytosol] + Octanoyl-CoA (n-C8:0CoA) [cytosol] + Diphosphate [cytosol]. Fatty-acid-CoA ligase (octanoate transport via vectoral Co-A coupling), encoded by WP_017937252.1 or WP_017938213.1 or WP_017938215.1 or WP_017938722.1 or WP_017938723.1.
- H2O + Octanoyl-CoA (n-C8:0CoA) => Coenzyme A + H+ + Octanoate (n-C8:0) in the cytosol. Fatty-acid-CoA thioesterase (octanoate), encoded by WP_017939761.1.
- Acetyl-CoA + D-Glucosamine 1-phosphate => N-Acetyl-D-glucosamine 1-phosphate + Coenzyme A + H+ in the cytosol. Glucosamine-1-phosphate N-acetyltransferase (EC 2.3.1.157), encoded by WP_017939491.1.
- N-Acetyl-D-glucosamine 1-phosphate + H+ + UTP => Diphosphate + UDP-N-acetyl-D-glucosamine in the cytosol. UDP-N-acetylglucosamine diphosphorylase (EC 2.7.7.23), encoded by WP_017939491.1.
- Phosphoenolpyruvate + UDP-N-acetyl-D-glucosamine => Phosphate + UDP-N-acetyl-3-O-(1-carboxyvinyl)-D-glucosamine in the cytosol. UDP-N-acetylglucosamine 1-carboxyvinyltransferase (EC 2.5.1.7), encoded by WP_017937183.1.
- H+ + Nicotinamide adenine dinucleotide phosphate - reduced + UDP-N-acetyl-3-O-(1-carboxyvinyl)-D-glucosamine => Nicotinamide adenine dinucleotide phosphate + UDP-N-acetylmuramate in the cytosol. UDP-N-acetylenolpyruvoylglucosamine reductase (EC 1.3.1.98), encoded by WP_017937808.1.
- L-Alanine + ATP + UDP-N-acetylmuramate => ADP + H+ + Phosphate + UDP-N-acetylmuramoyl-L-alanine in the cytosol. UDP-N-acetylmuramoyl-L-alanine synthetase (EC 6.3.2.8), encoded by WP_017937221.1.
- ATP + D-Glutamate + UDP-N-acetylmuramoyl-L-alanine => ADP + H+ + Phosphate + UDP-N-acetylmuramoyl-L-alanyl-D-glutamate in the cytosol. UDP-N-acetylmuramoyl-L-alanyl-D-glutamate synthetase (EC 6.3.2.9), encoded by WP_026146284.1.
- Meso-2,6-Diaminoheptanedioate + ATP + UDP-N-acetylmuramoyl-L-alanyl-D-glutamate => ADP + H+ + Phosphate + UDP-N-acetylmuramoyl-L-alanyl-D-gamma-glutamyl-meso-2,6-diaminopimelate in the cytosol. UDP-N-acetylmuramoyl-L-alanyl-D-glutamyl-meso-2,6-diaminopimelate synthetase (EC 6.3.2.13), encoded by WP_017937215.1.
- CTP + D-Glucose 1-phosphate + H+ <=> Diphosphate + CDP-glucose in the cytosol. Alpha-D-glucose cytidylyltransferase (EC 2.7.7.33), no gene assigned.
- CDP-glucose => H2O + CDP-4-dehydro-6-deoxy-D-glucose in the cytosol. CDP glucose 4 6 dehydratase (EC 4.2.1.45), no gene assigned.
- H+ + Nicotinamide adenine dinucleotide - reduced + CDP-4-dehydro-6-deoxy-D-glucose => H2O + Nicotinamide adenine dinucleotide + CDP-4-dehydro-3-6-dideoxy-D-glucose in the cytosol. CDP 4 dehydro 6 deoxyglucose reductase, no gene assigned.
- H+ + Nicotinamide adenine dinucleotide - reduced + CDP-4-dehydro-3-6-dideoxy-D-glucose => Nicotinamide adenine dinucleotide + CDP-abequose in the cytosol. CDP abequose synthase, no gene assigned.
- CDP-abequose + Undecaprenyl diphosphate galactose-rhamnose-mannose => CDP + H+ + Undecaprenyl diphosphate galactose-rhamnose-mannose-abequose in the cytosol. Abequosyl transferase, no gene assigned.
- Acetyl-CoA + Undecaprenyl diphosphate galactose-rhamnose-mannose-abequose => Coenzyme A + Undecaprenyl diphosphate galactose-rhamnose-mannose-abequose-acetyl in the cytosol. O-antigen Acetyl-Transferase, no gene assigned.
- DTTP + D-Glucose 1-phosphate + H+ => DTDPglucose + Diphosphate in the cytosol. Glucose-1-phosphate thymidylyltransferase (EC 2.7.7.24), encoded by WP_017939264.1 or WP_026146400.1.
- DTDPglucose => DTDP-4-dehydro-6-deoxy-D-glucose + H2O in the cytosol. DTDPglucose 4,6-dehydratase (EC 4.2.1.46), encoded by WP_017938050.1 or WP_017939265.1.
- DTDP-4-dehydro-6-deoxy-D-glucose => DTDP-4-dehydro-6-deoxy-L-mannose in the cytosol. DTDP-4-dehydrorhamnose 3,5-epimerase (EC 5.1.3.13), encoded by WP_017939263.1.
- DTDP-4-dehydro-6-deoxy-L-mannose + H+ + Nicotinamide adenine dinucleotide phosphate - reduced => DTDP-L-rhamnose + Nicotinamide adenine dinucleotide phosphate in the cytosol. DTDP-4-dehydrorhamnose reductase (EC 1.1.1.133), encoded by WP_017939262.1.
- DTDP-L-rhamnose + Undecaprenyl diphosphate galactose => DTDP + H+ + Undecaprenyl diphosphate galactose-rhamnose in the cytosol. Rhamnosyl transferase, no gene assigned.
- GDP-D-mannose + Undecaprenyl diphosphate galactose-rhamnose => GDP + H+ + Undecaprenyl diphosphate galactose-rhamnose-mannose in the cytosol. Mannosyl transferase, no gene assigned.
- D-Glucose 1-phosphate + H+ + UTP => Diphosphate + UDPglucose in the cytosol. UTP-glucose-1-phosphate uridylyltransferase (irreversible) (EC 2.7.7.9), encoded by WP_017938989.1.
- H2O + 2 Nicotinamide adenine dinucleotide + UDPglucose => 3 H+ + 2 Nicotinamide adenine dinucleotide - reduced + UDP-D-glucuronate in the cytosol. UDPglucose 6-dehydrogenase (EC 1.1.1.22), encoded by WP_017938616.1 or WP_026146476.1.
- D-Fructose 6-phosphate + L-Glutamine => D-Glucosamine 6-phosphate + L-Glutamate in the cytosol. Glutamine-fructose-6-phosphate transaminase (EC 2.6.1.16), encoded by WP_017939487.1.
- D-Glucosamine 1-phosphate <=> D-Glucosamine 6-phosphate in the cytosol. Phosphoglucosamine mutase (EC 5.4.2.10), encoded by WP_017937461.1.
- D-Glutamate <=> L-Glutamate in the cytosol. Glutamate racemase (EC 5.1.1.3), encoded by WP_017936918.1.
- H2O + 1D-myo-Inositol 1-phosphate => Myo-Inositol + Phosphate in the cytosol. Myo-inositol 1-phosphatase (EC 3.1.3.25), encoded by WP_017937320.1.
- H2O + Undecaprenyl diphosphate => H+ + Phosphate + Undecaprenyl phosphate in the cytosol. Undecaprenyl-diphosphatase, encoded by WP_017938236.1.
- 2 H+ + Undecaprenyl phosphate + UDPgalactose => UMP + Undecaprenyl diphosphate galactose in the cytosol. Undecaprenol-phosphate galactosephosphotransferase, no gene assigned.
- GDP-D-mannose + H2O => GMP + 2 H+ + D-Mannose 1-phosphate in the cytosol. GDP-mannose phyrophosphatase (EC 3.6.1.21), no gene assigned.
- GDP + H+ + D-Mannose 1-phosphate => GDP-D-mannose + Phosphate in the cytosol. Mannose-1-phosphate guanylyltransferase (GDP) (EC 2.7.7.22), encoded by WP_017938052.1 or WP_026146666.1.

Genes: WP_017938807.1, WP_017939277.1, WP_017937007.1, WP_017937818.1, WP_017938643.1, WP_017938951.1, WP_017940133.1, WP_026146624.1, WP_017937606.1, WP_017938009.1, WP_017939276.1, WP_026146375.1, WP_017939901.1, WP_017937222.1, WP_017938415.1, WP_026146241.1, WP_017939761.1, WP_017939467.1, WP_017937252.1, WP_017938213.1, WP_017938215.1, WP_017938722.1, WP_017938723.1, WP_017939491.1, WP_017939264.1, WP_026146400.1, WP_017938989.1, WP_017939487.1, WP_017936918.1, WP_017938052.1, WP_026146666.1, WP_017937320.1, WP_017937217.1, WP_017937461.1, WP_017939263.1, WP_017939262.1, WP_017938050.1, WP_017939265.1, WP_017937215.1, WP_017937183.1, WP_017937220.1, WP_026146284.1, WP_017937221.1, WP_017937808.1, WP_017938236.1, WP_017938616.1, WP_026146476.1, WP_017937216.1

Subsystem: Cell Envelope Biosynthesis